# Redox homeostasis > glutathione-based redox regulation > glutathione S-transferase activities > class lambda glutathione S-transferase

Organism: Vaccinium macrocarpon
Source: MapMan bin assignment (PLAZA 5.0)

Genes assigned to this bin (4):
- vmacro03143
- vmacro20077
- vmacro20078
- vmacro07073

Identifier: 10.3.3.5
Parent bin: Redox homeostasis > glutathione-based redox regulation > glutathione S-transferase activities
